MapMan bin: DNA damage response > DNA repair polymerase activities > DNA polymerase eta (POLH)
Species: Ananas comosus
Database: MapMan bin assignment (PLAZA 5.0)
Identifier: 14.2.1
Parent bin: DNA damage response > DNA repair polymerase activities

Genes assigned to this bin (1):
- Aco008984
